Organism: Xenopus tropicalis

Inferred computationally, by protein orthology, from the curated human pathway; names of forms and residue numbers follow that pathway's proteins.

Steps (the source gives no order):

1. Arachidonate is hydroxylated to 20-HETE by CYP(3)
Inputs: H+ + AA + O2 + NADPH
Outputs: NADP+ + H2O + 20-HETE
Compartment: endoplasmic reticulum lumen
Catalyst: CYP(3) [endoplasmic reticulum membrane], monooxygenase activity
Where:
  AA = arachidonate
  CYP(3) = any of CYP4A11 (cyp4b1), CYP2U1, CYP4F2
Evidence (PubMed): 12432928, 15611369, 9618440, 15258110, 14660610
Follows, from another pathway: PLA2G4A (cPLA2) hydrolyzes phosphatidylcholine

2. Arachidonate is hydroxylated to 19-HETE by CYP(2)
Inputs: H+ + AA + O2 + NADPH
Outputs: NADP+ + 19-HETE + H2O
Compartment: endoplasmic reticulum lumen
Catalyst: CYP(2) [endoplasmic reticulum membrane], monooxygenase activity
Where:
  CYP(2) = any of CYP4A11 (cyp4b1), CYP2U1
Evidence (PubMed): 9435160, 15611369, 15258110, 14660610
Follows, from another pathway: PLA2G4A (cPLA2) hydrolyzes phosphatidylcholine

Members (3): cyp2u1, cyp4b1, cyp4f2

These steps make up the pathway: Synthesis of (16-20)-hydroxyeicosatetraenoic acids (HETE)
Reactome R-XTR-2142816; GO: omega-hydroxylase P450 pathway (GO:0097267)

Parent pathway: Arachidonate metabolism

Evidence (PubMed): 19244215, 10681399